Organism: Hymenobacter gelipurpurascens. Proteins placed by automatic annotation (unreviewed entries).

Sub-pathway: D-ribose 5-phosphate from D-ribulose 5-phosphate (non-oxidative stage)
Step 1 of 1: ribose-5-phosphate isomerase (EC 5.3.1.6). Genes: rpiA (SAMN06265337_0707, A0A212T9C6)
  aldehydo-D-ribose 5-phosphate = D-ribulose 5-phosphate [RHEA:14657]

Sub-pathway: D-glyceraldehyde 3-phosphate and beta-D-fructose 6-phosphate from D-ribose 5-phosphate and D-xylulose 5-phosphate (non-oxidative stage)
Step 2 of 3: transaldolase (EC 2.2.1.2). Genes: tal (SAMN06265337_0424, A0A212T5A7), tal (SAMN06265337_1354, A0A212TIK7)
  D-sedoheptulose 7-phosphate + D-glyceraldehyde 3-phosphate = D-erythrose 4-phosphate + beta-D-fructose 6-phosphate [RHEA:17053]

Sub-pathway: D-ribulose 5-phosphate from D-glucose 6-phosphate (oxidative stage)
Step 1 of 3: glucose-6-phosphate dehydrogenase (NADP(+)) (EC 1.1.1.49); glucose-6-phosphate dehydrogenase [NAD(P)(+)] (EC 1.1.1.363). Genes: zwf (SAMN06265337_0709, A0A212T9Y8)
  D-glucose 6-phosphate + NADP(+) = 6-phospho-D-glucono-1,5-lactone + NADPH + H(+) [RHEA:15841]
Step 2 of 3: 6-phosphogluconolactonase (EC 3.1.1.31). Genes: pgl (SAMN06265337_0708, A0A212T9C2)
  6-phospho-D-glucono-1,5-lactone + H2O = 6-phospho-D-gluconate + H(+) [RHEA:12556]
Step 3 of 3: phosphogluconate dehydrogenase (NADP(+)-dependent, decarboxylating) (EC 1.1.1.44). Genes: SAMN06265337_0710 (A0A212T9D2)
  6-phospho-D-gluconate + NADP(+) = D-ribulose 5-phosphate + CO2 + NADPH [RHEA:10116]

Pathway: pentose phosphate pathway (carbohydrate degradation) in Hymenobacter gelipurpurascens.
